Fatty acid beta-oxidation in Micromonospora pallida

Class: Lipid metabolism. Proteins placed by automatic annotation (unreviewed entries).

Member: 3-hydroxyacyl-CoA dehydrogenase (EC 1.1.1.35). Genes: GA0074692_3464 (A0A1C6STN1)
  a (3S)-3-hydroxyacyl-CoA + NAD(+) = a 3-oxoacyl-CoA + NADH + H(+) [RHEA:22432]
